Biotin biosynthesis in Byssothecium circinans

Class: Cofactor biosynthesis. Proteins placed by automatic annotation (unreviewed entries).

Other members. Genes: CC80DRAFT_474073 (A0A6A5U4H2)
